L-kynurenine degradation in Scleroderma citrinum Foug A

Class: Amino-acid degradation. Proteins placed by automatic annotation (unreviewed entries).

Sub-pathway: L-alanine and anthranilate from L-kynurenine
Step 1 of 1: kynureninase (EC 3.7.1.3). Genes: BNA5 (SCLCIDRAFT_9101, A0A0C3E1L7)
  L-kynurenine + H2O = anthranilate + L-alanine + H(+) [RHEA:16813]
  3-hydroxy-L-kynurenine + H2O = 3-hydroxyanthranilate + L-alanine + H(+) [RHEA:25143]
